# Exopolysaccharide biosynthesis - Demequina sediminis
KEGG pathway dss00543
Organism: Demequina sediminis (Prokaryotes > Bacteria > Actinomycetota > Demequina)
The steps and any description are KEGG's general ones. This genome's genes are matched to them by orthology.
Class: Metabolism > Glycan biosynthesis and metabolism

Extracellular polysaccharides or exopolysaccharides (EPS) are diverse macromolecules synthesized by microorganisms and secreted into the surrounding environment. Major parts of biofilms for bacterial communities are formed by exopolysaccharides, such as colonic acid, alginate, Psl polysaccharide, poly-N-acetyl-glucosamine and vibrio polysaccharide. Other examples of EPSs include amylovoran and stewartan in plant-pathogenic bacteria, as well as industrially used xanthan.

Genes:
- GCM25873_00960: UDP-GlcNAc:undecaprenyl-phosphate/decaprenyl-phosphate GlcNAc-1-phosphate transferase [K02851; EC 2.7.8.33, 2.7.8.35]
- GCM25873_14250: serine O-acetyltransferase [K00640; EC 2.3.1.30]
- GCM25873_24830: putative colanic acid biosynthesis glycosyltransferase WcaI [K03208]
- GCM25873_24950: putative colanic acid biosynthesis acetyltransferase WcaF [K03818; EC 2.3.1.-]
